PCNA-Dependent Long Patch Base Excision Repair

Organism: Bos taurus
Source: Reactome R-BTA-5651801

Inferred computationally, by protein orthology, from the curated human pathway; names of forms and residue numbers follow that pathway's proteins.

PMID: 11601988, 11250913, 12200445, 9214649, 10559261, 10460157, 9780000

Part of: Resolution of AP sites via the multiple-nucleotide patch replacement pathway

Steps in order:

(1) LIG1 binds APEX1 and PCNA at SSB
LIG1 + APEX1:PCNA:POLD,POLE:RPA:RFC:SSB(3'poly-dNMP)-dsDNA -> LIG1:APEX1:PCNA:POLD,POLE:RPA:RFC:SSB:(3'poly-dNMP)-dsDNA
Location: nucleoplasm
Where:
  APEX1:PCNA:POLD,POLE:RPA:RFC:SSB(3'poly-dNMP)-dsDNA = complex of PCNA:POLD,POLE:RPA:RFC, APEX1, Ghost homologue of SSB(3'poly-dNMP)-dsDNA
  PCNA:POLD,POLE:RPA:RFC = complex of RPA heterotrimer, PCNA homotrimer, POLD,POLE, RFC Heteropentamer
  RPA heterotrimer = complex of RPA2, RPA1, RPA3
  PCNA homotrimer = complex of 3 PCNA
  POLD,POLE = any of DNA Polymerase delta tetramer, DNA polymerase epsilon
  DNA Polymerase delta tetramer = complex of POLD3, POLD4, POLD2, POLD1
  DNA polymerase epsilon = complex of POLE, POLE3, POLE4, POLE2
  RFC Heteropentamer = complex of RFC5, RFC3, RFC2, RFC4, RFC1
  LIG1:APEX1:PCNA:POLD,POLE:RPA:RFC:SSB:(3'poly-dNMP)-dsDNA = complex of LIG1, APEX1:PCNA:POLD,POLE:RPA:RFC:SSB(3'poly-dNMP)-dsDNA
PMID: 9649448, 19223468, 10959839, 22952233
Next: step 2

(2) LIG1 bound to APEX1 and PCNA ligates SSB
LIG1:APEX1:PCNA:POLD,POLE:RPA:RFC:SSB:(3'poly-dNMP)-dsDNA -> LIG1:APEX1:PCNA:POLD,POLE:RPA:RFC:dsDNA
Location: nucleoplasm
Catalyst: LIG1:APEX1:PCNA:POLD,POLE:RPA:RFC:SSB:(3'poly-dNMP)-dsDNA, DNA ligase activity (active unit: LIG1) (EC 6.5.1)
Where:
  LIG1:APEX1:PCNA:POLD,POLE:RPA:RFC:dsDNA = complex of LIG1, PCNA:POLD,POLE:RPA:RFC, APEX1, Ghost homologue of dsDNA
PMID: 16464020, 12200445, 9214649, 11698410

(3) PCNA:POLD,POLE:RPA:RFC and FEN1 bind APEX1
FEN1 + PCNA:POLD,POLE:RPA:RFC + POLB:APEX1:SSB(3'dNMP-displaced 5'ddRP)-dsDNA -> APEX1:FEN1:PCNA:POLD,POLE:RPA:RFC:SSB(3'dNMP-displaced 5'ddRP)-dsDNA + POLB
Location: nucleoplasm
Where:
  POLB:APEX1:SSB(3'dNMP-displaced 5'ddRP)-dsDNA = complex of Ghost homologue of SSB(3'dNMP-displaced 5'ddRP)-dsDNA, APEX1, POLB
  APEX1:FEN1:PCNA:POLD,POLE:RPA:RFC:SSB(3'dNMP-displaced 5'ddRP)-dsDNA = complex of FEN1, PCNA:POLD,POLE:RPA:RFC, Ghost homologue of SSB(3'dNMP-displaced 5'ddRP)-dsDNA, APEX1
PMID: 11601988, 11687589, 9214649, 10744741
Follows, from another pathway: POLB incorporates the first 3' dNMP and displaces 5'ddRP at SSB site (in Resolution of AP sites via the multiple-nucleotide patch replacement pathway)
Next: step 4

(4) POLD,POLE-mediated DNA strand displacement synthesis
10 dNTP + APEX1:FEN1:PCNA:POLD,POLE:RPA:RFC:SSB(3'dNMP-displaced 5'ddRP)-dsDNA -> 10 PPi + APEX1:FEN1:PCNA:POLD,POLE:RPA:RFC:SSB(3'poly-dNMP-displaced 5'ddRP flap)-dsDNA
Location: nucleoplasm
Catalyst: APEX1:FEN1:PCNA:POLD,POLE:RPA:RFC:SSB(3'dNMP-displaced 5'ddRP)-dsDNA, DNA-directed DNA polymerase activity (active unit: POLD,POLE) (EC 2.7.7.7)
Where:
  dNTP = 2'-deoxyribonucleoside triphosphate
  APEX1:FEN1:PCNA:POLD,POLE:RPA:RFC:SSB(3'poly-dNMP-displaced 5'ddRP flap)-dsDNA = complex of PCNA:POLD,POLE:RPA:RFC, FEN1, APEX1, Ghost homologue of SSB(3'poly-dNMP-displaced 5'ddRP-FLAP)-dsDNA
PMID: 11250913, 12200445, 9214649, 10460157, 9780000

Participating genes (21): APEX1, FEN1, LIG1, PCNA, POLB, POLD1, POLD2, POLD3, POLD4, POLE, POLE2, POLE3, POLE4, RFC1, RFC2, RFC3, RFC4, RFC5, RPA1, RPA2, RPA3